EMBL GEMs Bacillus caseinilyticus SP: Glutamate metabolism
Organism: Bacillus caseinilyticus SP
4 reactions and 4 genes.
The model file names no subsystems; reactions are grouped by the subsystem or pathway that their identifiers have in BiGG, VMH, KEGG or MetaCyc, so a group may be only a fragment of its pathway.

reaction | equation | compartment | EC | gene rule | PMID
GLNS: Glutamine synthetase | ATP + L-Glutamate + Ammonium → ADP + L-Glutamine + H+ + Phosphate | cytosol | 6.3.1.2 | WP_090886898.1 | -
GLUN: Glutaminase | L-Glutamine + H2O → L-Glutamate + Ammonium | cytosol | 6.3.5.5 | WP_090887835.1 | -
GLUDxi: Glutamate dehydrogenase  NAD | L-Glutamate + H2O + NAD+ → 2-Oxoglutarate + H+ + NADH + Ammonium | cytosol | 1.4.1.4 | WP_090887881.1 | -
GLUDy: Glutamate dehydrogenase (NADP) | L-Glutamate + H2O + NADP+ ⇌ 2-Oxoglutarate + H+ + NADPH + Ammonium | cytosol | 1.4.1.4 | WP_090892512.1 | -